MapMan bin: Lipid metabolism > phytosterol metabolism > phytosterol esterification > acyl-CoA:cholesterol acyltransferase
Species: Solanum lycopersicum
Database: MapMan bin assignment (MapMan store resource 539)
Identifier: 5.5.4.2
Parent bin: Lipid metabolism > phytosterol metabolism > phytosterol esterification

Genes assigned to this bin (11):
- LOC101248686 (long-chain-alcohol O-fatty-acyltransferase-like)
- LOC101255946 (acyl-CoA--sterol O-acyltransferase 1)
- LOC101263733 (probable long-chain-alcohol O-fatty-acyltransferase 5)
- LOC104645201 (acyl-CoA--sterol O-acyltransferase 1-like)
- LOC112941853 (probable long-chain-alcohol O-fatty-acyltransferase 5)
- Solyc11g012200
- Solyc11g012210
- Solyc11g012220
- Solyc11g012230
- Solyc11g012240
- Solyc11g012250
